MapMan bin: Cellular respiration > tricarboxylic acid cycle > mitochondrial NAD-dependent malate dehydrogenase
Species: Lactuca sativa
Database: MapMan bin assignment (PLAZA 5.0)
Identifier: 2.3.8
Parent bin: Cellular respiration > tricarboxylic acid cycle

Genes assigned to this bin (1):
- Lsat_1_v5_gn_5_127301
